Organism: Amycolatopsis pretoriensis. Proteins placed by automatic annotation (unreviewed entries).

Sub-pathway: cob(II)yrinate a,c-diamide from precorrin-2 (aerobic route)
Step 9 of 10: hydrogenobyrinic acid a,c-diamide synthase (glutamine-hydrolyzing) (EC 6.3.5.9). Genes: cobB (SAMN05421837_113162, A0A1H5RH05)
  hydrogenobyrinate + 2 L-glutamine + 2 ATP + 2 H2O = hydrogenobyrinate a,c-diamide + 2 L-glutamate + 2 ADP + 2 phosphate + 2 H(+) [RHEA:12544]

Sub-pathway: adenosylcobalamin from cob(II)yrinate a,c-diamide
Step 2 of 7: corrinoid adenosyltransferase (EC 2.5.1.17). Genes: SAMN05421837_103333 (A0A1H5QM75)
  2 cob(II)alamin + reduced [electron-transfer flavoprotein] + 2 ATP = 2 adenosylcob(III)alamin + 2 triphosphate + oxidized [electron-transfer flavoprotein] + 3 H(+) [RHEA:28671]
  2 cob(II)yrinate a,c diamide + reduced [electron-transfer flavoprotein] + 2 ATP = 2 adenosylcob(III)yrinate a,c-diamide + 2 triphosphate + oxidized [electron-transfer flavoprotein] + 3 H(+) [RHEA:11528]
Step 5 of 7: adenosylcobinamide-phosphate guanylyltransferase (EC 2.7.7.62); adenosylcobinamide kinase (EC 2.7.1.156). Genes: SAMN05421837_113156 (A0A1H5RI06)
  adenosylcob(III)inamide phosphate + GTP + H(+) = adenosylcob(III)inamide-GDP + diphosphate [RHEA:22712]
  adenosylcob(III)inamide + ATP = adenosylcob(III)inamide phosphate + ADP + H(+) [RHEA:15769]
  adenosylcob(III)inamide + GTP = adenosylcob(III)inamide phosphate + GDP + H(+) [RHEA:15765]
Step 7 of 7: adenosylcobinamide-GDP ribazoletransferase (EC 2.7.8.26). Genes: cobS (SAMN05421837_113158, A0A1H5RG67)
  alpha-ribazole + adenosylcob(III)inamide-GDP = adenosylcob(III)alamin + GMP + H(+) [RHEA:16049]
  alpha-ribazole 5'-phosphate + adenosylcob(III)inamide-GDP = adenosylcob(III)alamin 5'-phosphate + GMP + H(+) [RHEA:23560]

Not placed at a step:
Other members. Genes: cobD (SAMN05421837_109343, A0A1H5RCT5), cobQ (SAMN05421837_113154, A0A1H5RG24), SAMN05421837_113173 (A0A1H5RG72), SAMN05421837_113168 (A0A1H5RG73), SAMN05421837_113172 (A0A1H5RH18), SAMN05421837_113166 (A0A1H5RI13), cobD (SAMN05421837_113155, A0A1H5RII8), SAMN05421837_113165 (A0A1H5RIK1)

Pathway: adenosylcobalamin biosynthesis (cofactor biosynthesis) in Amycolatopsis pretoriensis.
